Adenosylcobalamin biosynthesis in Novosphingobium resinovorum

Class: Cofactor biosynthesis. Proteins placed by automatic annotation (unreviewed entries).

Sub-pathway: adenosylcobalamin from cob(II)yrinate a,c-diamide
Step 2 of 7: corrinoid adenosyltransferase (EC 2.5.1.17). Genes: BES08_06825 (A0A031JZH4)
  2 cob(II)yrinate a,c diamide + reduced [electron-transfer flavoprotein] + 2 ATP = 2 adenosylcob(III)yrinate a,c-diamide + 2 triphosphate + oxidized [electron-transfer flavoprotein] + 3 H(+) [RHEA:11528]
  2 cob(II)alamin + reduced [electron-transfer flavoprotein] + 2 ATP = 2 adenosylcob(III)alamin + 2 triphosphate + oxidized [electron-transfer flavoprotein] + 3 H(+) [RHEA:28671]
Step 2 of 7: corrinoid adenosyltransferase (EC 2.5.1.17). Genes: BES08_13075 (A0A1D8A650)
  2 cob(II)alamin + reduced [electron-transfer flavoprotein] + 2 ATP = 2 adenosylcob(III)alamin + 2 triphosphate + oxidized [electron-transfer flavoprotein] + 3 H(+) [RHEA:28671]
  2 cob(II)yrinate a,c diamide + reduced [electron-transfer flavoprotein] + 2 ATP = 2 adenosylcob(III)yrinate a,c-diamide + 2 triphosphate + oxidized [electron-transfer flavoprotein] + 3 H(+) [RHEA:11528]
Step 5 of 7: adenosylcobinamide-phosphate guanylyltransferase (EC 2.7.7.62); adenosylcobinamide kinase (EC 2.7.1.156). Genes: BES08_14535 (A0A1D8A992)
  adenosylcob(III)inamide phosphate + GTP + H(+) = adenosylcob(III)inamide-GDP + diphosphate [RHEA:22712]
  adenosylcob(III)inamide + GTP = adenosylcob(III)inamide phosphate + GDP + H(+) [RHEA:15765]
  adenosylcob(III)inamide + ATP = adenosylcob(III)inamide phosphate + ADP + H(+) [RHEA:15769]
Step 7 of 7: adenosylcobinamide-GDP ribazoletransferase (EC 2.7.8.26). Genes: cobS (BES08_14555, A0A1D8A6V1)
  alpha-ribazole 5'-phosphate + adenosylcob(III)inamide-GDP = adenosylcob(III)alamin 5'-phosphate + GMP + H(+) [RHEA:23560]
  alpha-ribazole + adenosylcob(III)inamide-GDP = adenosylcob(III)alamin + GMP + H(+) [RHEA:16049]

Not placed at a step:
Other members. Genes: BES08_17770 (A0A031J821), cobH (BES08_17760, A0A031JAL9), BES08_17765 (A0A031JAP8), BES08_17790 (A0A031JAQ3), cobQ (BES08_14540, A0A1D8A6U5), cobD (BES08_14545, A0A1D8A6Y2), BES08_17780 (A0A1D8A9J5), BES08_17775 (A0A1D8A9M0)
